Organism: Fragaria vesca
Source: MapMan bin assignment (PLAZA 5.0)

Genes assigned to this bin (1):
- FvH4_7g28190

MapMan bin: Cell cycle organisation > cytokinesis > phragmoplast microtubule organization > microtubule-associated protein (MAP65-3)
Identifier: 13.4.3.5
Parent bin: Cell cycle organisation > cytokinesis > phragmoplast microtubule organization
